RNA biosynthesis > organelle machinery > transcriptional regulation > transcription factor (mTERF)
Eucalyptus grandis, MapMan bin assignment (PLAZA 5.0)

Identifier: 15.6.2.2
Parent bin: RNA biosynthesis > organelle machinery > transcriptional regulation

Genes assigned to this bin (40):
LOC104453940 Eucgr.G03189 LOC104445769 Eucgr.G03188 LOC104452653 Eucgr.K00030 LOC104437022 Eucgr.G03191 LOC104425485 LOC104421175 LOC104450774 Eucgr.B02114 LOC104417503 LOC104433372 Eucgr.K00434 LOC104432510 LOC104432511 LOC104450290 LOC104415820 LOC104449582 Eucgr.H03878 LOC104444623 LOC104421176 LOC104423284 LOC104414367
LOC104444859 LOC104415107 LOC104415109 Eucgr.H03881 LOC104416556 LOC104415112 LOC104455936 LOC104415932 LOC104418837 Eucgr.K00356 Eucgr.B02117 LOC104424559 LOC104414366 LOC104422693 LOC104415114
